Organism: Rattus norvegicus (translated from human by orthology)

Regulation collected from pathway and interaction resources:
Signalling regulators without a cited paper, each activates [this gene product]: Clca1, Il2, Il6 [Wang]
A6HC66 induces transcription of [this gene product] [TRRUST, DoRothEA confidence D; PMID 16823775]

Target: Muc3a
Identifier: A0A8I6GLS1